AMP biosynthesis via salvage pathway in Nocardia transvalensis

Class: Purine metabolism. Proteins placed by automatic annotation (unreviewed entries).

Sub-pathway: AMP from ADP
Step 1 of 1: adenylate kinase (EC 2.7.4.3). Genes: adk (BJY24_001737, A0A7W9UHM4)
  AMP + ATP = 2 ADP [RHEA:12973]

Sub-pathway: AMP from adenine
Step 1 of 1: adenine phosphoribosyltransferase (EC 2.4.2.7). Genes: apt (BJY24_004641, A0A7W9PGG8)
  AMP + diphosphate = 5-phospho-alpha-D-ribose 1-diphosphate + adenine [RHEA:16609]
